UDP-N-acetyl-alpha-D-glucosamine biosynthesis in Amycolatopsis alba DSM 44262

Class: Nucleotide-sugar biosynthesis. Proteins placed by automatic annotation (unreviewed entries).

Sub-pathway: UDP-N-acetyl-alpha-D-glucosamine from N-acetyl-alpha-D-glucosamine 1-phosphate
Step 1 of 1: UDP-N-acetylglucosamine diphosphorylase (EC 2.7.7.23); glucosamine-1-phosphate N-acetyltransferase (EC 2.3.1.157). Genes: glmU (CFP75_06320, A0A229S4J8)
  N-acetyl-alpha-D-glucosamine 1-phosphate + UTP + H(+) = UDP-N-acetyl-alpha-D-glucosamine + diphosphate [RHEA:13509]
  alpha-D-glucosamine 1-phosphate + acetyl-CoA = N-acetyl-alpha-D-glucosamine 1-phosphate + CoA + H(+) [RHEA:13725]
